Organism: Cytospora chrysosperma. Proteins placed by automatic annotation (unreviewed entries).

Sub-pathway: myo-inositol from D-glucose 6-phosphate
Step 1 of 2: inositol-3-phosphate synthase (EC 5.5.1.4). Genes: VSDG_04358 (A0A423W5E0)
  D-glucose 6-phosphate = 1D-myo-inositol 3-phosphate [RHEA:10716]
Step 2 of 2: inositol-phosphate phosphatase (EC 3.1.3.25). Genes: VSDG_02670 (A0A423WCT8)
  a myo-inositol phosphate + H2O = myo-inositol + phosphate [RHEA:24056]

Pathway: myo-inositol biosynthesis (polyol metabolism) in Cytospora chrysosperma.
